Glycosphingolipid biosynthesis - ganglio series - Telopea speciosissima (New South Wales waratah)
KEGG pathway tss00604
Organism: Telopea speciosissima (New South Wales waratah) (Eukaryotes > Plants > Eudicots > Protea family)
Derived from the reference map by orthology, which does not show that the pathway is active here.
Class: Metabolism > Glycan biosynthesis and metabolism

Reactions:
  GM1 => GM2. GM1 + H2O <=> GM2 + D-Galactose (R06010, EC 3.2.1.23). Catalysed by beta-galactosidase: 122654446.
  GM2 => GM3. GM2 + H2O <=> GM3 + N-Acetyl-D-galactosamine (R06004, EC 3.2.1.52). Catalysed by hexosaminidase: 122642209, 122644198, 122666663, 122672882.
